RNA processing > RNA 3'-end processing > mRNA polyadenylation > Cleavage and Polyadenylation Specificity Factor (CPSF) complex > component CPSF30/Yth1
Setaria viridis, MapMan bin assignment (PLAZA 5.0)

Identifier: 16.3.1.2.5
Parent bin: RNA processing > RNA 3'-end processing > mRNA polyadenylation > Cleavage and Polyadenylation Specificity Factor (CPSF) complex

Genes assigned to this bin (1):
- LOC117853971 (zinc finger CCCH domain-containing protein 45)
